# Acarbose and validamycin biosynthesis - Polaribacter huanghezhanensis
KEGG pathway phg00525
Organism: Polaribacter huanghezhanensis (Prokaryotes > Bacteria > Bacteroidota > Polaribacter)
Projected from a reference pathway through KEGG orthologs, so not all of it need apply to this organism.
Class: Metabolism > Biosynthesis of other secondary metabolites

Reactions
  D-Glucose 1-phosphate => dTDP-glucose. dTTP + D-Glucose 1-phosphate <=> Diphosphate + dTDP-glucose (R02328, EC 2.7.7.24). Catalysed by glucose-1-phosphate thymidylyltransferase: rffH (KCTC32516_01456), rfbA (KCTC32516_00887).
  dTDP-glucose => dTDP-4-oxo-6-deoxy-D-glucose. dTDP-glucose <=> dTDP-4-oxo-6-deoxy-D-glucose + H2O (R06513, EC 4.2.1.46). Catalysed by dTDP-glucose 4,6-dehydratase: rfbB_2 (KCTC32516_01455), rfbB_1 (KCTC32516_00886).
